Pathway: Pinene, camphor and geraniol degradation - Mycobacterium marinum M
KEGG pathway mmi00907
Organism: Mycobacterium marinum M (Prokaryotes > Bacteria > Actinomycetota > Mycobacterium)
The steps and any description are KEGG's general ones. This genome's genes are matched to them by orthology.
Class: Metabolism > Metabolism of terpenoids and polyketides

[Reactions]
3-Hydroxy-3-(4-methylpent-3-en-1-yl)glutaryl-CoA => 7-Methyl-3-oxo-6-octenoyl-CoA. 3-Hydroxy-3-(4-methylpent-3-en-1-yl)glutaryl-CoA <=> 7-Methyl-3-oxo-6-octenoyl-CoA + Acetate (R08090, EC 4.1.3.4). Catalysed by hydroxymethylglutaryl-CoA lyase: MMAR_1493.
7-Methyl-3-oxo-6-octenoyl-CoA => 5-Methylhex-4-enoyl-CoA. 7-Methyl-3-oxo-6-octenoyl-CoA + CoA <=> 5-Methylhex-4-enoyl-CoA + Acetyl-CoA (R08091, EC 2.3.1.16). Catalysed by acetyl-CoA acyltransferase: ltp1_1 (MMAR_0142), fadA6_4 (MMAR_1317), ltp1 (MMAR_1918), fadA6_3 (MMAR_4318), fadA6_2 (MMAR_4740), fadA5 (MMAR_5033), fadA6_1 (MMAR_5045).
(2E)-5-Methylhexa-2,4-dienoyl-CoA => 3-Hydroxy-5-methylhex-4-enoyl-CoA. (2E)-5-Methylhexa-2,4-dienoyl-CoA + H2O <=> 3-Hydroxy-5-methylhex-4-enoyl-CoA (R08093, EC 4.2.1.17). Catalysed by enoyl-CoA hydratase: echA17 (MMAR_1662), echA12 (MMAR_2278), echA8 (MMAR_4396); 3-hydroxyacyl-CoA dehydrogenase / enoyl-CoA hydratase / 3-hydroxybutyryl-CoA epimerase: fadB (MMAR_4676).
3-Hydroxy-5-methylhex-4-enoyl-CoA => 5-Methyl-3-oxo-4-hexenoyl-CoA. 3-Hydroxy-5-methylhex-4-enoyl-CoA + NAD+ <=> 5-Methyl-3-oxo-4-hexenoyl-CoA + NADH + H+ (R08094, EC 1.1.1.35). Catalysed by 3-hydroxyacyl-CoA dehydrogenase / enoyl-CoA hydratase / 3-hydroxybutyryl-CoA epimerase: fadB.
5-Methyl-3-oxo-4-hexenoyl-CoA => 3-Methylcrotonyl-CoA. 5-Methyl-3-oxo-4-hexenoyl-CoA + CoA <=> 3-Methylcrotonyl-CoA + Acetyl-CoA (R08095, EC 2.3.1.16). Catalysed by acetyl-CoA acyltransferase: ltp1_1, fadA6_4, ltp1, fadA6_3, fadA6_2, fadA5, fadA6_1.
cis-2-Methyl-5-isopropylhexa-2,5-dienoyl-CoA => 3-Hydroxy-2,6-dimethyl-5-methylene-heptanoyl-CoA. cis-2-Methyl-5-isopropylhexa-2,5-dienoyl-CoA + H2O <=> 3-Hydroxy-2,6-dimethyl-5-methylene-heptanoyl-CoA (R06411, EC 4.2.1.17). Catalysed by enoyl-CoA hydratase: echA17, echA12, echA8; 3-hydroxyacyl-CoA dehydrogenase / enoyl-CoA hydratase / 3-hydroxybutyryl-CoA epimerase: fadB.
trans-2-Methyl-5-isopropylhexa-2,5-dienoyl-CoA => 3-Hydroxy-2,6-dimethyl-5-methylene-heptanoyl-CoA. trans-2-Methyl-5-isopropylhexa-2,5-dienoyl-CoA + H2O <=> 3-Hydroxy-2,6-dimethyl-5-methylene-heptanoyl-CoA (R06412, EC 4.2.1.17). Catalysed by enoyl-CoA hydratase: echA17, echA12, echA8; 3-hydroxyacyl-CoA dehydrogenase / enoyl-CoA hydratase / 3-hydroxybutyryl-CoA epimerase: fadB.
Links (R)-(+)-Citronellal and Citronellate. (R)-(+)-Citronellal + NAD+ + H2O <=> Citronellate + NADH + H+ (R08087, EC 1.2.1.-). Catalysed by citronellol/citronellal dehydrogenase: MMAR_1333.
Links (S)-(-)-Citronellal and Citronellate. (S)-(-)-Citronellal + NAD+ + H2O <=> Citronellate + NADH + H+ (R08096, EC 1.2.1.-). Catalysed by citronellol/citronellal dehydrogenase: MMAR_1333.
Links beta-Citronellol and (R)-(+)-Citronellal. beta-Citronellol + NAD+ <=> (R)-(+)-Citronellal + NADH + H+ (R10125, EC 1.1.1.-). Catalysed by citronellol/citronellal dehydrogenase: MMAR_1333.
Links (-)-Citronellol and (S)-(-)-Citronellal. (-)-Citronellol + NAD+ <=> (S)-(-)-Citronellal + NADH + H+ (R10126, EC 1.1.1.-). Catalysed by citronellol/citronellal dehydrogenase: MMAR_1333.
